Ribosome - Pseudogulbenkiania sp. NH8B
KEGG pathway pse03010
Organism: Pseudogulbenkiania sp. NH8B (Prokaryotes > Bacteria > Betaproteobacteria > Pseudogulbenkiania)
Derived from the reference map by orthology, which does not show that the pathway is active here.
Class: Genetic Information Processing > Translation

[Genes]
  NH8B_3226: ribosomal protein S1 [K02945]
  NH8B_2570: ribosomal protein S2 [K02967]
  NH8B_0365: ribosomal protein S3 [K02982]
  NH8B_0383: ribosomal protein S4 [K02986]
  NH8B_0376: ribosomal protein S5 [K02988]
  NH8B_0764: ribosomal protein S6 [K02990]
  NH8B_0355: ribosomal protein S7 [K02992]
  NH8B_0373: ribosomal protein S8 [K02994]
  NH8B_0651: ribosomal protein S9 [K02996]
  NH8B_0358: ribosomal protein S10 [K02946]
  NH8B_0382: ribosomal protein S11 [K02948]
  NH8B_0354: ribosomal protein S12 [K02950]
  NH8B_0381: ribosomal protein S13 [K02952]
  NH8B_0372: ribosomal protein S14 [K02954]
  NH8B_2849: ribosomal protein S15 [K02956]
  NH8B_0670: ribosomal protein S16 [K02959]
  NH8B_0368: ribosomal protein S17 [K02961]
  NH8B_0766: ribosomal protein S18 [K02963]
  NH8B_0363: hypothetical protein [K02965]
  NH8B_0719: ribosomal protein S20 [K02968]
  NH8B_3472: ribosomal protein S21 [K02970]
  NH8B_0348: ribosomal protein L1 [K02863]
  NH8B_0362: ribosomal protein L2 [K02886]
  NH8B_0359: ribosomal protein L3 [K02906]
  NH8B_0360: ribosomal protein L4/L1e [K02926]
  NH8B_0371: ribosomal protein L5 [K02931]
  NH8B_0374: ribosomal protein L6 [K02933]
  NH8B_0351: ribosomal protein L7/L12 [K02935]
  NH8B_0767: ribosomal protein L9 [K02939]
  NH8B_0350: ribosomal protein L10 [K02864]
  NH8B_0347: ribosomal protein L11 [K02867]
  NH8B_0650: ribosomal protein L13 [K02871]
  NH8B_0369: ribosomal protein L14 [K02874]
  NH8B_0378: ribosomal protein L15 [K02876]
  NH8B_0366: ribosomal protein L16 [K02878]
  NH8B_0385: ribosomal protein L17 [K02879]
  NH8B_0375: ribosomal protein L18 [K02881]
  NH8B_0673: ribosomal protein L19 [K02884]
  NH8B_1302: ribosomal protein L20 [K02887]
  NH8B_3679: ribosomal protein L21 [K02888]
  NH8B_0364: ribosomal protein L22 [K02890]
  NH8B_0361: ribosomal protein L25/L23 [K02892]
  NH8B_0370: ribosomal protein L24 [K02895]
  NH8B_3575: ribosomal 5S rRNA E-loop binding protein Ctc/L25/TL5 [K02897]
  NH8B_3678: ribosomal protein L27 [K02899]
  NH8B_0934: ribosomal protein L28 [K02902]
  NH8B_0367: ribosomal protein L29 [K02904]
  NH8B_0377: ribosomal protein L30 [K02907]
  NH8B_2950: ribosomal protein L31 [K02909]
  NH8B_3242: ribosomal protein L32 [K02911]
  NH8B_0935: ribosomal protein L33 [K02913]
  NH8B_4127: ribosomal protein L34 [K02914]
  NH8B_1301: ribosomal protein L35 [K02916]
  rrn16S_2 (NH8B_1605): 16S ribosomal RNA [K01977]
  rrn5S_6 (NH8B_3413): 16S ribosomal RNA [K01977]
  rrn5S_5 (NH8B_3122): 16S ribosomal RNA [K01977]
  rrn16S_1 (NH8B_0439): 16S ribosomal RNA [K01977]
  rrn5S_8 (NH8B_3963): 16S ribosomal RNA [K01977]
  rrn5S_3 (NH8B_2739): 16S ribosomal RNA [K01977]
  rrn5S_7 (NH8B_3931): 16S ribosomal RNA [K01977]
  rrn5S_4 (NH8B_3043): 16S ribosomal RNA [K01977]
  rrn23S_1 (NH8B_0442): 23S ribosomal RNA [K01980]
  rrn23S_6 (NH8B_3410): 23S ribosomal RNA [K01980]
  rrn23S_4 (NH8B_3040): 23S ribosomal RNA [K01980]
  rrn23S_3 (NH8B_2736): 23S ribosomal RNA [K01980]
  rrn23S_8 (NH8B_3960): 23S ribosomal RNA [K01980]
  rrn23S_7 (NH8B_3928): 23S ribosomal RNA [K01980]
  rrn23S_2 (NH8B_1608): 23S ribosomal RNA [K01980]
  rrn23S_5 (NH8B_3119): 23S ribosomal RNA [K01980]
  rrn5S_7 (NH8B_3927): 5S ribosomal RNA [K01985]
  rrn5S_3 (NH8B_2735): 5S ribosomal RNA [K01985]
  rrn5S_1 (NH8B_0443): 5S ribosomal RNA [K01985]
  rrn5S_6 (NH8B_3409): 5S ribosomal RNA [K01985]
  rrn5S_5 (NH8B_3118): 5S ribosomal RNA [K01985]
  rrn5S_8 (NH8B_3959): 5S ribosomal RNA [K01985]
  rrn5S_2 (NH8B_1609): 5S ribosomal RNA [K01985]
  rrn5S_4 (NH8B_3039): 5S ribosomal RNA [K01985]
